Polypeptide chain elongation in Slackia exigua ATCC 700122

Class: Protein biosynthesis. Proteins placed by automatic annotation (unreviewed entries).

Other members. Genes: efp (HMPREF0762_00754, D0WG04)
